Pathway: Glycosylphosphatidylinositol (GPI)-anchor biosynthesis - Puntigrus tetrazona (Sumatra barb)
KEGG pathway ptet00563
Organism: Puntigrus tetrazona (Sumatra barb) (Eukaryotes > Animals > Fishes > Cypriniformes)
The steps and any description are KEGG's general ones. This genome's genes are matched to them by orthology.
Class: Metabolism > Glycan biosynthesis and metabolism

Cell surface proteins can be attached to the cell membrane via the glycolipid structure called glycosylphosphatidylinositol (GPI) anchor. Hundreds of GPI-anchored proteins have been identified in many eukaryotes ranging from protozoa and fungi to mammals. All protein-linked GPI anchors share a common core structure, characterized by the substructure Man (a1-4) GlcN (a1-6) myo-inositol-1P-lipid. Biosynthesis of GPI anchors proceeds in three stages: (i) preassembly of a GPI precursor in the ER membrane, (ii) attachment of the GPI to the C-terminus of a newly synthesized protein in the lumen of the ER, and (iii) lipid remodeling and/or carbohydrate side-chain modifications in the ER and the Golgi. Defects of GPI anchor biosynthesis gene result in a genetic disorder, paroxysmal nocturnal hemoglobinuria.

GPI-anchor remodeling (module M00983, complete in this genome):
Step 1: C22970 => C22971. C22970 + H2O <=> C22971 + Hexadecanoic acid (R13398, EC 3.-.-.-). Catalysed by GPI inositol-deacylase: pgap1 (122351813).
Step 2: C22971 => C22963. C22971 + H2O <=> C22963 + Ethanolamine phosphate (R13399, EC 3.1.-.-). Catalysed by ethanolamine phosphate phosphodiesterase: mppe1 (122330266).
Step 3: C22963 => C22964. C22963 + H2O <=> C22964 + Unsaturated fatty acid (R13394, EC 3.1.1.-). Catalysed by post-GPI attachment to proteins factor 3: pgap3 (122355596).
Step 4: C22964 => C22965. C22964 + Stearoyl-CoA <=> C22965 + CoA (R13396, EC 2.3.1.-). Catalysed by post-GPI attachment to proteins factor 2: pgap2 (122326431).

GPI-anchor biosynthesis, core oligosaccharide (module M00065, partly present):
Step 1: 1-Phosphatidyl-D-myo-inositol => (GlcNAc)1 (Ino-P)1. UDP-N-acetyl-D-glucosamine + 1-Phosphatidyl-D-myo-inositol <=> UDP + G00143 (R05916, EC 2.4.1.198). Catalysed by phosphatidylinositol N-acetylglucosaminyltransferase subunit A: piga (122351805); phosphatidylinositol N-acetylglucosaminyltransferase subunit H: pigh (122324955); phosphatidylinositol N-acetylglucosaminyltransferase subunit C: pigc (122325278); phosphatidylinositol N-acetylglucosaminyltransferase subunit Q: pigq (122342130); phosphatidylinositol N-acetylglucosaminyltransferase subunit P: pigp (122333931); dolichol phosphate-mannose biosynthesis regulatory protein: dpm2 (122345615); phosphatidylinositol N-acetylglucosaminyltransferase subunit Y: 122331263.
Step 2: (GlcNAc)1 (Ino-P)1 => (GlcN)1 (Ino-P)1. G00143 + H2O <=> G00144 + Acetate (R05917, EC 3.5.1.89). Catalysed by N-acetylglucosaminylphosphatidylinositol deacetylase: pigl (122345951).
Step 3: (GlcN)1 (Ino-P)1 => (GlcN)1 (Ino(acyl)-P)1. Reaction R05918. No gene is listed for this step.
Step 4: (GlcN)1 (Ino(acyl)-P)1 => (GlcN)1 (Ino(acyl)-P)1 (Man)1. Dolichyl phosphate D-mannose + G00145 <=> Dolichyl phosphate + G00146 (R05919, EC 2.4.1.-). Catalysed by GPI mannosyltransferase 1 subunit M: pigm (122329845); GPI mannosyltransferase 1 subunit X: pigx (122328221).
Step 5: (GlcN)1 (Ino(acyl)-P)1 (Man)1 <=> (GlcN)1 (Ino(acyl)-P)1 (Man)2. G00146 + Dolichyl phosphate D-mannose <=> G13128 + Dolichyl phosphate (R12350, EC 2.4.1.-). Catalysed by GPI mannosyltransferase 2: pigv (122360520).
Step 6: (GlcN)1 (Ino(acyl)-P)1 (Man)2 <=> (GlcN)1 (Ino(acyl)-P)1 (Man)2 (EtN)1 (P)1. G13128 + Phosphatidylethanolamine <=> G00148 + 1,2-Diacyl-sn-glycerol (R12351, EC 2.7.-.-). Catalysed by GPI ethanolamine phosphate transferase 1: pign (122330165).
Step 7: (GlcN)1 (Ino(acyl)-P)1 (Man)2 (EtN)1 (P)1 => (GlcN)1 (Ino(acyl)-P)1 (Man)3 (EtN)1 (P)1. Dolichyl phosphate D-mannose + G00148 <=> Dolichyl phosphate + G00149 (R05922, EC 2.4.1.-). Catalysed by GPI mannosyltransferase 3: pigb (122323051).
Step 8: (GlcN)1 (Ino(acyl)-P)1 (Man)3 (EtN)1 (P)1 => (GlcN)1 (Ino(acyl)-P)1 (Man)3 (EtN)2 (P)2. Phosphatidylethanolamine + G00149 <=> 1,2-Diacyl-sn-glycerol + G13044 (R08107, EC 2.7.-.-). Catalysed by GPI ethanolamine phosphate transferase 2/3 subunit F: 122332148, pigf (122355432); GPI ethanolamine phosphate transferase 3 subunit O: pigo (122353078).
Step 9: (GlcN)1 (Ino(acyl)-P)1 (Man)3 (EtN)2 (P)2 => (GlcN)1 (Ino(acyl)-P)1 (Man)3 (EtN)3 (P)3. Phosphatidylethanolamine + G13044 <=> 1,2-Diacyl-sn-glycerol + G13152 (R12702, EC 2.7.-.-). Catalysed by GPI ethanolamine phosphate transferase 2/3 subunit F: 122332148, pigf; ethanolamine phosphate transferase 2 subunit G: 122357896.

Further reactions:
(GlcN)1 (Ino(acyl)-P)1 (Man)4 (EtN)1 (P)1 + Phosphatidylethanolamine => (GlcN)1 (Ino(acyl)-P)1 (Man)4 (EtN)2 (P)2. Phosphatidylethanolamine + G00140 <=> 1,2-Diacyl-sn-glycerol + G00141 (R05923, EC 2.7.-.-). Catalysed by GPI ethanolamine phosphate transferase 2/3 subunit F: 122332148, pigf; GPI ethanolamine phosphate transferase 3 subunit O: pigo.
(GlcN)1 (Ino(acyl)-P)1 (Man)4 (EtN)2 (P)2 + Phosphatidylethanolamine => (GlcN)1 (Ino(acyl)-P)1 (Man)4 (EtN)3 (P)3. Phosphatidylethanolamine + G00141 <=> 1,2-Diacyl-sn-glycerol + G00151 (R05924, EC 2.7.-.-). Catalysed by GPI ethanolamine phosphate transferase 2/3 subunit F: 122332148, pigf; ethanolamine phosphate transferase 2 subunit G: 122357896.
C22972 => Hexadecanoic acid + C22966. C22972 + H2O <=> C22966 + Hexadecanoic acid (R12687, EC 3.-.-.-). Catalysed by GPI inositol-deacylase: pgap1.
C22966 => C22967. C22966 + H2O <=> C22967 + Unsaturated fatty acid (R13395, EC 3.1.1.-). Catalysed by post-GPI attachment to proteins factor 3: pgap3.
(GlcN)1 (Man)3 (EtN)2 (P)2 (protein)1 (Ino-P)1 => (GalNAc)1 (GlcN)1 (Man)3 (EtN)2 (P)2 (protein)1 (Ino-P)1. UDP-N-acetyl-D-galactosamine + G13046 <=> UDP + G13350 (R13390). Catalysed by post-GPI attachment to proteins factor 4: pgap4 (122354612).
(GalNAc)1 (GlcN)1 (Man)3 (EtN)2 (P)2 (protein)1 (Ino-P)1 => (Gal)1 (GalNAc)1 (GlcN)1 (Man)3 (EtN)2 (P)2 (protein)1 (Ino-P)1. UDP-D-galactose + G13350 <=> UDP + G13351 (R13391, EC 2.4.1.62). Catalysed by ganglioside galactosyltransferase: b3galt4 (122334177).

Other genes on the map:
gpaa1 (122328441): GPI-anchor transamidase subunit GAA1 [K05289]
pigs (122326172): GPI-anchor transamidase subunit S [K05291]
pigt (122329012): GPI-anchor transamidase subunit T [K05292]
pigu (122347568): GPI-anchor transamidase subunit U [K05293]

Modules complete in this genome:
GPI-anchor remodeling (M00983)
